Organism: Vanilla planifolia
Source: MapMan bin assignment (PLAZA 5.0)

Genes assigned to this bin (2):
- HPP92_001660
- HPP92_019029

MapMan bin: Solute transport > carrier-mediated transport > APC superfamily > aromatic amino acid transporter (HAAAP)
Identifier: 24.2.3.8
Parent bin: Solute transport > carrier-mediated transport > APC superfamily
